Organism: Digitaria exilis
Source: MapMan bin assignment (PLAZA 5.0)

Genes assigned to this bin (8):
Dexi3A01G0004510, Dexi8A01G0005500, Dexi8B01G0004660, Dexi4B01G0021320, Dexi9A01G0037500, Dexi9B01G0036350, Dexi4A01G0022120, Dexi3B01G0004540

MapMan bin: Coenzyme metabolism > iron-sulfur cluster assembly machinery > plastidial SUF system > transfer phase > scaffold protein (NFU1/2/3)
Identifier: 7.11.1.2.2
Parent bin: Coenzyme metabolism > iron-sulfur cluster assembly machinery > plastidial SUF system > transfer phase
